Organism: Sylvia borin. Proteins placed by automatic annotation (unreviewed entries).

Member: N-acylneuraminate cytidylyltransferase (EC 2.7.7.43). Genes: Cmas (SYLBOR_R05011, A0A7L1F2B5)
  an N-acylneuraminate + CTP = a CMP-N-acyl-beta-neuraminate + diphosphate [RHEA:11344]

Pathway: N-acetylneuraminate metabolism (amino-sugar metabolism) in Sylvia borin.
